GMP biosynthesis via salvage pathway in Rhizobium sophorae

Class: Purine metabolism. Proteins placed by automatic annotation (unreviewed entries).

Sub-pathway: GMP from guanine
Step 1 of 1: hypoxanthine phosphoribosyltransferase (EC 2.4.2.8); xanthine phosphoribosyltransferase (EC 2.4.2.22). Genes: gpt (G9X64_21975, A0A7Y3S8K1)
  GMP + diphosphate = guanine + 5-phospho-alpha-D-ribose 1-diphosphate [RHEA:25424]
  IMP + diphosphate = hypoxanthine + 5-phospho-alpha-D-ribose 1-diphosphate [RHEA:17973]
  XMP + diphosphate = xanthine + 5-phospho-alpha-D-ribose 1-diphosphate [RHEA:10800]
